FAD biosynthesis in Aliidiomarina halalkaliphila

Class: Cofactor biosynthesis. Proteins placed by automatic annotation (unreviewed entries).

Sub-pathway: FAD from FMN
Step 1 of 1: FAD synthase (EC 2.7.7.2); riboflavin kinase (EC 2.7.1.26). Genes: ribF (FM042_05495, A0A552X5M7)
  FMN + ATP + H(+) = FAD + diphosphate [RHEA:17237]
  riboflavin + ATP = FMN + ADP + H(+) [RHEA:14357]
